Pathway: beta-Alanine metabolism - Candidatus Thiothrix anitrata
KEGG pathway tani00410
Organism: Candidatus Thiothrix anitrata (Prokaryotes > Bacteria > other Gammaproteobacteria > Thiothrix)
Genes are placed on KEGG's reference pathway by orthology. The organism may not use every step.
Class: Metabolism > Metabolism of other amino acids

Reactions:
* Propenoyl-CoA <=> 3-Hydroxypropionyl-CoA. 3-Hydroxypropionyl-CoA <=> Propenoyl-CoA + H2O (R03045, EC 4.2.1.17). Catalysed by 3-hydroxyacyl-CoA dehydrogenase / enoyl-CoA hydratase / 3-hydroxybutyryl-CoA epimerase: J8380_09675.
* beta-Alanine => Pantothenate. ATP + (R)-Pantoate + beta-Alanine <=> AMP + Diphosphate + Pantothenate (R02473, EC 6.3.2.1). Catalysed by pantoate--beta-alanine ligase: J8380_16765.
* L-Aspartate => beta-Alanine. L-Aspartate <=> beta-Alanine + CO2 (R00489, EC 4.1.1.11). Catalysed by aspartate 1-decarboxylase: J8380_16760.
* 3-Ureidopropionate <=> beta-Alanine. 3-Ureidopropionate + H2O <=> beta-Alanine + CO2 + Ammonia (R00905, EC 3.5.1.6). Catalysed by beta-ureidopropionase / N-carbamoyl-L-amino-acid hydrolase: J8380_04075.
